Clusters of the STRING functional association network
Organism: Rosa chinensis
Each line gives the genes, then the name.

A0A2P6Q0T2, A0A2P6QGS4, A0A2P6QK68, A0A2P6QXL1, A0A2P6RP07 -> Mixed, incl. Mediator of RNA polymerase II transcription subunit 15a/b/c-like, and Acetyltransferase (GNAT) family
A0A2P6PAA4, A0A2P6PAA7, A0A2P6QNC5, A0A2P6R0X7, A0A2P6RTE1, A0A2P6RUA5, A0A2P6RUK9, A0A2P6RUV0, A0A2P6S6T3, A0A2P6SA07, A0A2P6SMJ0 -> Mostly uncharacterized, incl. Formation of anatomical boundary, and Kelch repeat F-box protein SAGL1-like
A0A2P6PAA4, A0A2P6QNC5, A0A2P6R0X7, A0A2P6RTE1, A0A2P6RUA5, A0A2P6SMJ0 -> Mixed, incl. Formation of anatomical boundary, and Kelch repeat F-box protein SAGL1-like
A0A2P6P5L6, A0A2P6PM39, A0A2P6PM52, A0A2P6PTQ6, A0A2P6PUV2, A0A2P6QI22, A0A2P6QIY0, A0A2P6QIY8, A0A2P6QWW3, A0A2P6S5Y8, A0A2P6SAA2, A0A2P6SKS0 -> Mostly uncharacterized, incl. Uncharacterized membrane protein At3g27390-like, and Vacuolar protein sorting-associated protein 62
A0A2P6P5L6, A0A2P6PM52, A0A2P6PTQ6, A0A2P6QI22, A0A2P6QIY0, A0A2P6QWW3, A0A2P6SKS0 -> Mixed, incl. BTB/POZ domain-containing protein, and Transcription factor AIB/MYC-like
A0A2P6PA84, A0A2P6PE35, A0A2P6PFN4, A0A2P6PUS3, A0A2P6PZ19, A0A2P6QPV4, A0A2P6QSX2, A0A2P6QXM9, A0A2P6QXS8, A0A2P6R1V7, A0A2P6R3Y3, A0A2P6RJY3 -> Mostly uncharacterized, incl. AWPM-19-like, and NAC domain-containing protein SOG1-like
A0A2P6PE35, A0A2P6PFN4, A0A2P6QPV4, A0A2P6QSX2, A0A2P6RJY3 -> Mixed, incl. NAC domain-containing protein SOG1-like, and Spindle elongation
A0A2P6PUS3, A0A2P6PZ19, A0A2P6QXS8, A0A2P6R1V7, A0A2P6R3Y3 -> Mixed, incl. DESIGUAL/Modifying wall lignin-1/2, and Protein DMP
A0A2P6P3E4, A0A2P6P849, A0A2P6PJF0, A0A2P6PPI7, A0A2P6PUP1, A0A2P6PY90, A0A2P6Q1H8, A0A2P6Q598, A0A2P6Q7T1, A0A2P6QKJ9, A0A2P6QLG8, A0A2P6QNA4, A0A2P6R149, A0A2P6RB15, A0A2P6RDH3, A0A2P6RI56, A0A2P6RR85, A0A2P6SAZ2, A0A2P6SMT8, A0A2P6SPE8 -> Mostly uncharacterized, incl. Root cap development, and Early nodulin-like protein domain
A0A2P6P3E4, A0A2P6P849, A0A2P6PJF0, A0A2P6Q598, A0A2P6QKJ9, A0A2P6QLG8, A0A2P6QNA4, A0A2P6RB15, A0A2P6RDH3, A0A2P6RI56, A0A2P6RR85, A0A2P6SAZ2 -> Mostly uncharacterized, incl. Senescence regulator, and Protein MIZU-KUSSEI 1-like, plant
A0A2P6P3E4, A0A2P6Q598, A0A2P6RB15, A0A2P6RR85, A0A2P6SAZ2 -> Mixed, incl. Senescence regulator, and Protein MIZU-KUSSEI 1-like, plant
A0A2P6P3C1, A0A2P6PD00, A0A2P6PDF7, A0A2P6PII4, A0A2P6PMR4, A0A2P6Q068, A0A2P6Q7C5, A0A2P6R6X1, A0A2P6RF65, A0A2P6RGQ8, A0A2P6RR38, A0A2P6SJ29 -> Mixed, incl. Tryptophan-tRNA ligase, and seryl-tRNA aminoacylation
A0A2P6PPI7, A0A2P6Q1H8, A0A2P6Q7T1, A0A2P6SMT8, A0A2P6SPE8 -> Mixed, incl. Root cap development, and Protein of unknown function DUF3511
A0A2P6PDF7, A0A2P6PII4, A0A2P6Q068, A0A2P6R6X1, A0A2P6RGQ8, A0A2P6RR38 -> Tryptophan-tRNA ligase, and seryl-tRNA aminoacylation
A0A2P6P3P3, A0A2P6P4N2, A0A2P6P9V9, A0A2P6PAT1, A0A2P6PFE7, A0A2P6PLG8, A0A2P6PP21, A0A2P6PUP6, A0A2P6PV51, A0A2P6PWC7, A0A2P6Q0N2, A0A2P6Q0P5, A0A2P6Q219, A0A2P6Q4E3, A0A2P6Q4N4, A0A2P6QBM1, A0A2P6QKI4, A0A2P6QX99, A0A2P6R426, A0A2P6R4B0, A0A2P6R9Z5, A0A2P6RB28, A0A2P6RBX0, A0A2P6RJ14, A0A2P6RKN4, A0A2P6RKQ8, A0A2P6RT78, A0A2P6RUQ8, A0A2P6RZ21, A0A2P6S242, A0A2P6S244, A0A2P6S251, A0A2P6S269, A0A2P6SEU0, A0A2P6SLZ1, A0A2P6SME6, A0A2P6SQK5 -> Mostly uncharacterized, incl. Dirigent-like protein, and Haloacid dehalogenase-like hydrolase
A0A2P6P4N2, A0A2P6PFE7, A0A2P6PP21, A0A2P6PUP6, A0A2P6PV51, A0A2P6Q0N2, A0A2P6Q0P5, A0A2P6Q4E3, A0A2P6Q4N4, A0A2P6QBM1, A0A2P6R4B0, A0A2P6R9Z5, A0A2P6RB28, A0A2P6RBX0, A0A2P6RJ14, A0A2P6RKN4, A0A2P6RKQ8, A0A2P6RT78, A0A2P6RUQ8, A0A2P6RZ21, A0A2P6S251, A0A2P6S269, A0A2P6SLZ1, A0A2P6SME6, A0A2P6SQK5 -> Mostly uncharacterized, incl. Haloacid dehalogenase-like hydrolase, and Dirigent-like protein
A0A2P6P4N2, A0A2P6PP21, A0A2P6PV51, A0A2P6Q4E3, A0A2P6Q4N4, A0A2P6R4B0, A0A2P6R9Z5, A0A2P6RBX0, A0A2P6RKN4, A0A2P6RT78, A0A2P6RUQ8, A0A2P6RZ21, A0A2P6S251, A0A2P6S269, A0A2P6SQK5 -> Mixed, incl. Haloacid dehalogenase-like hydrolase, and Dirigent-like protein
A0A2P6PP21, A0A2P6Q4E3, A0A2P6Q4N4, A0A2P6R9Z5, A0A2P6RBX0, A0A2P6RKN4, A0A2P6RT78, A0A2P6RUQ8, A0A2P6S269, A0A2P6SQK5 -> Mixed, incl. Haloacid dehalogenase-like hydrolase, and Protein of unknown function DUF599
A0A2P6PP21, A0A2P6Q4N4, A0A2P6R9Z5, A0A2P6S269, A0A2P6SQK5 -> Mixed, incl. Haloacid dehalogenase-like hydrolase, and At5g01610-like superfamily
A0A2P6P4N2, A0A2P6PV51, A0A2P6R4B0, A0A2P6RZ21, A0A2P6S251 -> Mixed, incl. Haloacid dehalogenase-like hydrolase, and Dirigent-like protein
A0A2P6PFE7, A0A2P6PUP6, A0A2P6Q0N2, A0A2P6QBM1, A0A2P6RJ14, A0A2P6RKQ8, A0A2P6SLZ1 -> Mixed, incl. Lateral root morphogenesis, and Recognition of pollen
A0A2P6P3P3, A0A2P6P9V9, A0A2P6PAT1, A0A2P6PLG8, A0A2P6PWC7, A0A2P6Q219, A0A2P6QKI4, A0A2P6QX99, A0A2P6R426, A0A2P6S242, A0A2P6S244, A0A2P6SEU0 -> Mostly uncharacterized, incl. Wound-induced protein WI12, and Epidermal patterning factor proteins
A0A2P6PLG8, A0A2P6PWC7, A0A2P6R426, A0A2P6S242, A0A2P6S244, A0A2P6SEU0 -> Mixed, incl. Epidermal patterning factor proteins, and Dirigent-like protein
A0A2P6P664, A0A2P6PDS5, A0A2P6PIS3, A0A2P6PJR8, A0A2P6PLZ2, A0A2P6PNS1, A0A2P6PWD7, A0A2P6Q7R5, A0A2P6Q9I5, A0A2P6Q9T4, A0A2P6QDP6, A0A2P6QE48, A0A2P6QKL8, A0A2P6QN20, A0A2P6QN24, A0A2P6QU57, A0A2P6QXB0, A0A2P6QXB1, A0A2P6QXF6, A0A2P6QXT8, A0A2P6R6Z4, A0A2P6R8L4, A0A2P6RBF0, A0A2P6RDA9, A0A2P6RDB9, A0A2P6RI38, A0A2P6RJ54, A0A2P6RKW7, A0A2P6RLT8, A0A2P6RMS7, A0A2P6RNJ3, A0A2P6RP04, A0A2P6RQB4, A0A2P6RS42, A0A2P6RTA9, A0A2P6RWT1, A0A2P6S0U0, A0A2P6S0W3, A0A2P6S0X6, A0A2P6SI55, A0A2P6SKM3, A0A2P6SQN3 -> Mostly uncharacterized, incl. Dirigent-like protein, and Xylan degradation
A0A2P6P664, A0A2P6PDS5, A0A2P6PIS3, A0A2P6PJR8, A0A2P6PLZ2, A0A2P6PNS1, A0A2P6PWD7, A0A2P6Q9I5, A0A2P6QE48, A0A2P6QKL8, A0A2P6QN20, A0A2P6QN24, A0A2P6QU57, A0A2P6QXB0, A0A2P6QXT8, A0A2P6R6Z4, A0A2P6RBF0, A0A2P6RDA9, A0A2P6RDB9, A0A2P6RJ54, A0A2P6RKW7, A0A2P6RLT8, A0A2P6RMS7, A0A2P6RNJ3, A0A2P6RP04, A0A2P6RQB4, A0A2P6RS42, A0A2P6RWT1, A0A2P6S0U0, A0A2P6S0W3, A0A2P6S0X6, A0A2P6SI55, A0A2P6SKM3 -> Mixed, incl. Dirigent-like protein, and Protein of unknown function DUF677
A0A2P6P664, A0A2P6PDS5, A0A2P6PIS3, A0A2P6PLZ2, A0A2P6PNS1, A0A2P6Q9I5, A0A2P6QKL8, A0A2P6QN20, A0A2P6QN24, A0A2P6QXT8, A0A2P6R6Z4, A0A2P6RBF0, A0A2P6RLT8, A0A2P6RMS7, A0A2P6RNJ3, A0A2P6RP04, A0A2P6RS42, A0A2P6RWT1, A0A2P6S0W3, A0A2P6S0X6, A0A2P6SI55, A0A2P6SKM3 -> Mostly uncharacterized, incl. Protein of unknown function DUF677, and FR47-like protein
A0A2P6PLZ2, A0A2P6PNS1, A0A2P6QN20, A0A2P6QN24, A0A2P6R6Z4, A0A2P6RBF0, A0A2P6RNJ3, A0A2P6RWT1 -> Mixed, incl. Linoleate 9S-lipoxygenase activity, and Domain of unknown function DUF630
A0A2P6PDS5, A0A2P6PIS3, A0A2P6RLT8, A0A2P6RMS7, A0A2P6RP04, A0A2P6S0W3, A0A2P6S0X6 -> Mixed, incl. FR47-like protein, and Adaptor protein Cbl, N-terminal domain superfamily
A0A2P6PJR8, A0A2P6PWD7, A0A2P6QE48, A0A2P6QU57, A0A2P6QXB0, A0A2P6RDA9, A0A2P6RDB9, A0A2P6RJ54, A0A2P6RKW7, A0A2P6RQB4, A0A2P6S0U0 -> Mostly uncharacterized, incl. Pectin methyltransferase CGR2/3, and Cell junction assembly
A0A2P6PWD7, A0A2P6QE48, A0A2P6RDA9, A0A2P6RJ54, A0A2P6RKW7, A0A2P6RQB4 -> Mixed, incl. Cell junction assembly, and DESIGUAL/Modifying wall lignin-1/2
A0A2P6Q7R5, A0A2P6Q9T4, A0A2P6QDP6, A0A2P6QXF6, A0A2P6R8L4, A0A2P6RTA9 -> Mixed, incl. BZR family, and Purine permease, plant
A0A2P6Q352, A0A2P6Q385, A0A2P6QDP0, A0A2P6QE74, A0A2P6QF99, A0A2P6QH50, A0A2P6QLJ0, A0A2P6QMY4, A0A2P6R973, A0A2P6R9Y8, A0A2P6RSI3, A0A2P6RW49, A0A2P6RW73, A0A2P6RXU9, A0A2P6RZ75, A0A2P6S0G4, A0A2P6S5U2, A0A2P6S6W2, A0A2P6SF36, A0A2P6SHI7 -> Mostly uncharacterized, incl. Exine, and Pentatricopeptide repeat-containing protein EMB1417-like
A0A2P6Q385, A0A2P6QDP0, A0A2P6QE74, A0A2P6QF99, A0A2P6QH50, A0A2P6QMY4, A0A2P6R973, A0A2P6R9Y8, A0A2P6RSI3, A0A2P6RW49, A0A2P6RW73, A0A2P6S0G4, A0A2P6S5U2, A0A2P6S6W2 -> Mostly uncharacterized, incl. Exine, and Pentatricopeptide repeat-containing protein EMB1417-like
A0A2P6QE74, A0A2P6QMY4, A0A2P6RW49, A0A2P6RW73, A0A2P6S0G4, A0A2P6S6W2 -> Mixed, incl. Pentatricopeptide repeat-containing protein EMB1417-like, and PORR family
A0A2P6Q352, A0A2P6QLJ0, A0A2P6RXU9, A0A2P6SF36, A0A2P6SHI7 -> Mixed, incl. Exine, and Mediator of RNA polymerase II transcription subunit 15a/b/c-like
A0A2P6P7P6, A0A2P6P7T4, A0A2P6PJ13, A0A2P6PJ14, A0A2P6PXY7, A0A2P6Q3A4, A0A2P6QGZ1, A0A2P6QLA3, A0A2P6QN18, A0A2P6QR53, A0A2P6QSP7, A0A2P6QXU5, A0A2P6QXV9, A0A2P6RC82, A0A2P6S3P9, A0A2P6S8G0, A0A2P6SMG3 -> Mixed, incl. Protein DMP, and Dirigent-like protein
A0A2P6PJ13, A0A2P6PJ14, A0A2P6Q3A4, A0A2P6QGZ1, A0A2P6QLA3, A0A2P6QN18, A0A2P6QR53, A0A2P6QXU5, A0A2P6QXV9, A0A2P6RC82, A0A2P6S3P9, A0A2P6SMG3 -> Mostly uncharacterized, incl. GPI-anchored protein LORELEI-like, and Heavy metal-associated isoprenylated plant protein 1/3/5/6
A0A2P6PJ13, A0A2P6PJ14, A0A2P6QLA3, A0A2P6QN18, A0A2P6QR53, A0A2P6S3P9 -> Mixed, incl. GPI-anchored protein LORELEI-like, and D-mannose binding lectin
A0A2P6Q3A4, A0A2P6QGZ1, A0A2P6QXV9, A0A2P6RC82, A0A2P6SMG3 -> Mixed, incl. Heavy metal-associated isoprenylated plant protein 1/3/5/6, and Casparian strip membrane protein/CASP-like protein
A0A2P6P7P6, A0A2P6P7T4, A0A2P6PXY7, A0A2P6QSP7, A0A2P6S8G0 -> Mixed, incl. Smooth Muscle Contraction, and AT-hook motif nuclear-localized protein 15-29
